Protein lipoylation via endogenous pathway in Klebsiella pneumoniae subsp. ozaenae

Class: Protein modification. Proteins placed by automatic annotation (unreviewed entries).

Sub-pathway: protein N(6)-(lipoyl)lysine from octanoyl-[acyl-carrier-protein]
Step 1 of 2: lipoyl(octanoyl) transferase (EC 2.3.1.181). Genes: lipB (NCTC5050_05805, A0A378BUN7)
  octanoyl-[ACP] + L-lysyl-[protein] = N(6)-octanoyl-L-lysyl-[protein] + holo-[ACP] + H(+) [RHEA:17665]
Step 2 of 2: lipoyl synthase (EC 2.8.1.8). Genes: lipA_2 (NCTC5050_05808, A0A378BUB9)
  [[Fe-S] cluster scaffold protein carrying a second [4Fe-4S](2+) cluster] + N(6)-octanoyl-L-lysyl-[protein] + 2 oxidized [2Fe-2S]-[ferredoxin] + 2 S-adenosyl-L-methionine + 4 H(+) = [[Fe-S] cluster scaffold protein] + N(6)-[(R)-dihydrolipoyl]-L-lysyl-[protein] + 4 Fe(3+) + 2 hydrogen sulfide + 2 5'-deoxyadenosine + 2 L-methionine + 2 reduced [2Fe-2S]-[ferredoxin] [RHEA:16585]
